Organism: Hydrogenibacillus schlegelii. Proteins placed by automatic annotation (unreviewed entries).

Sub-pathway: dimethylallyl diphosphate from (2E)-4-hydroxy-3-methylbutenyl diphosphate
Step 1 of 1: 4-hydroxy-3-methylbut-2-enyl diphosphate reductase (EC 1.17.7.4). Genes: ispH (SA87_04390, A0A132NEQ0)
  isopentenyl diphosphate + 2 oxidized [2Fe-2S]-[ferredoxin] + H2O = (2E)-4-hydroxy-3-methylbut-2-enyl diphosphate + 2 reduced [2Fe-2S]-[ferredoxin] + 2 H(+) [RHEA:24488]
  dimethylallyl diphosphate + 2 oxidized [2Fe-2S]-[ferredoxin] + H2O = (2E)-4-hydroxy-3-methylbut-2-enyl diphosphate + 2 reduced [2Fe-2S]-[ferredoxin] + 2 H(+) [RHEA:24825]

Pathway: dimethylallyl diphosphate biosynthesis (isoprenoid biosynthesis) in Hydrogenibacillus schlegelii.
